One subsystem of SRR22360824_bin.21 (ParkinsonLab/Chicken_microbiome), a genome-scale metabolic model of Candidatus Gallimonas gallistercoris: 3 reactions and 3 genes.

1. D-mannonate hydro-lyase, EC 4.2.1.8
   D-Mannonate => H2O + 2-keto-3-deoxygluconate  (cytosol)
   Genes: k141_82023_2228_1200

2. ATP:2-dehydro-3-deoxy-D-gluconate 6-phosphotransferase, EC 2.7.1.178, 2.7.1.45
   ATP + 2-keto-3-deoxygluconate => H+ + ADP + 2-Keto-3-deoxy-6-phosphogluconate  (cytosol)
   Genes: k141_22746_5784_6605

3. ATP:2-dehydro-3-deoxy-D-gluconate 6-phosphotransferase, EC 2.7.1.178, 2.7.1.45
   ATP + 2-keto-3-deoxygluconate => H+ + ADP + 2-Dehydro-3-deoxy-D-galactonate 6-phosphate  (cytosol)
   Genes: k141_86936_532_1860

Genes: k141_22746_5784_6605, k141_82023_2228_1200, k141_86936_532_1860

Subsystem: D-fructuronate degradation